D-glucarate degradation in Cellvibrio mixtus

Class: Carbohydrate acid metabolism. Proteins placed by automatic annotation (unreviewed entries).

Sub-pathway: 2,5-dioxopentanoate from D-glucarate
Step 2 of 2: 5-dehydro-4-deoxyglucarate dehydratase (EC 4.2.1.41). Genes: CBP51_06430 (A0A266QBB5)
  5-dehydro-4-deoxy-D-glucarate + H(+) = 2,5-dioxopentanoate + CO2 + H2O [RHEA:24608]
